Organism: Oryza glumipatula. Proteins placed by automatic annotation (unreviewed entries).

Sub-pathway: L-methionine from S-methyl-5-thio-alpha-D-ribose 1-phosphate
Step 1 of 6: S-methyl-5-thioribose-1-phosphate isomerase (EC 5.3.1.23). Genes: OGLUM11G06560 (A0A0E0BGR2)
  5-(methylsulfanyl)-alpha-D-ribose 1-phosphate = 5-(methylsulfanyl)-D-ribulose 1-phosphate [RHEA:19989]
Step 3 of 6: acireductone synthase (EC 3.1.3.77); methylthioribulose 1-phosphate dehydratase (EC 4.2.1.109). Genes: OGLUM11G13230 (A0A0E0BJ42)
  5-methylsulfanyl-2,3-dioxopentyl phosphate + H2O = 1,2-dihydroxy-5-(methylsulfanyl)pent-1-en-3-one + phosphate [RHEA:21700]
  5-(methylsulfanyl)-D-ribulose 1-phosphate = 5-methylsulfanyl-2,3-dioxopentyl phosphate + H2O [RHEA:15549]
Step 5 of 6: acireductone dioxygenase (Ni(2+)-requiring) (EC 1.13.11.53); acireductone dioxygenase (Fe(2+)-requiring) (EC 1.13.11.54). Genes: OGLUM03G04470 (A0A0D9Z2E6), OGLUM10G10070 (A0A0E0BAM0)
  1,2-dihydroxy-5-(methylsulfanyl)pent-1-en-3-one + O2 = 3-(methylsulfanyl)propanoate + CO + formate + 2 H(+) [RHEA:14161]
  1,2-dihydroxy-5-(methylsulfanyl)pent-1-en-3-one + O2 = 4-methylsulfanyl-2-oxobutanoate + formate + 2 H(+) [RHEA:24504]
Step 5 of 6: acireductone dioxygenase (Fe(2+)-requiring) (EC 1.13.11.54); acireductone dioxygenase (Ni(2+)-requiring) (EC 1.13.11.53). Genes: OGLUM04G08050 (A0A0D9ZJ69), OGLUM10G10080 (A0A0E0BAM1)
  1,2-dihydroxy-5-(methylsulfanyl)pent-1-en-3-one + O2 = 4-methylsulfanyl-2-oxobutanoate + formate + 2 H(+) [RHEA:24504]
  1,2-dihydroxy-5-(methylsulfanyl)pent-1-en-3-one + O2 = 3-(methylsulfanyl)propanoate + CO + formate + 2 H(+) [RHEA:14161]

Pathway: L-methionine biosynthesis via salvage pathway (amino-acid biosynthesis) in Oryza glumipatula.
